Mycolic acid biosynthesis - Methylocystis parvus
KEGG pathway mpar00074
Organism: Methylocystis parvus (Prokaryotes > Bacteria > Alphaproteobacteria > Methylocystis)
Projected from a reference pathway through KEGG orthologs, so not all of it need apply to this organism.
Only part of this genome's gene assignments is listed here.
Class: Metabolism > Lipid metabolism

[Reactions]
* Malonyl-CoA + Acyl-carrier protein => Malonyl-[acyl-carrier protein]. Malonyl-CoA + Acyl-carrier protein <=> CoA + Malonyl-[acyl-carrier protein] (R01626, EC 2.3.1.39). Catalysed by [acyl-carrier-protein] S-malonyltransferase: fabD (F7D14_05895).
